One subsystem of 159836.3 (emmamglass/ProbioticsAndWomensHealth), a genome-scale metabolic model of Megasphaera hominis: 16 reactions and 17 genes.
The model file names no subsystems; reactions are grouped by the subsystem or pathway that their identifiers have in BiGG, VMH, KEGG or MetaCyc, so a group may be only a fragment of its pathway.
The model names genes by KEGG entries, such as mhw:ACT01_12975. These are probably homologs, not this organism's own genes.

reaction | equation | compartment | EC | gene rule | PMID
Atp:D-Glucosamine 6-Phosphotransferase | GLUM + ATP <=> D-Glucosamine phosphate + ADP + H+ | cytosol | 2.7.1.1, 2.7.1.8 | mhw:ACT01_12975 | -
N-Acetyl-D-glucosamine-6-phosphate amidohydrolase | N-Acetyl-D-glucosamine 6-phosphate + H2O <=> Acetate + D-Glucosamine phosphate | cytosol | 3.5.1.25 | mhw:ACT01_13165 | -
Phosphoglucosamine Mutase | D-Glucosamine phosphate <=> D-Glucosamine1-phosphate | cytosol | 5.4.2.10 | mhw:ACT01_01120 | -
Glucosamine-1-Phosphate N-Acetyltransferase | D-Glucosamine1-phosphate + Acetyl-CoA => CoA + H+ + N-Acetyl-D-glucosamine1-phosphate | cytosol | 2.3.1.157 | mhw:ACT01_12595 | -
Udp-N-Acetylglucosamine Diphosphorylase | N-Acetyl-D-glucosamine1-phosphate + UTP <=> UDP-N-acetylglucosamine + PPi | cytosol | 2.7.7.23 | mhw:ACT01_12595 | -
Phosphoenolpyruvate:Udp-N-Acetyl-D-Glucosamine 1-Carboxyvinyl-Transferase | UDP-N-acetylglucosamine + Phosphoenolpyruvate => UDP-N-acetylglucosamine enolpyruvate + Phosphate | cytosol | 2.5.1.7 | nca:Noca_2672 or mhw:ACT01_01555 | -
UDP-N-acetylmuramate:NADP+ oxidoreductase | UDP-MurNAc + NADP <=> UDP-N-acetylglucosamine enolpyruvate + NADPH + H+ | cytosol | 1.1.1.158, 1.3.1.98 | mhw:ACT01_00455 | -
UDP-N-acetylmuramate:NADP+ oxidoreductase | UDP-MurNAc + NAD <=> NADH + H+ + UDP-N-acetylglucosamine enolpyruvate | cytosol | 1.1.1.158, 1.3.1.98 | mhw:ACT01_00455 | -
UDP-N-acetyl-D-glucosamine 2-epimerase | UDP-N-acetylglucosamine <=> UDP-N-acetyl-D-mannosamine | cytosol | 5.1.3.14 | mhw:ACT01_09805 | -
CDPglucose 4,6-hydro-lyase | CDP-glucose => CDP-4-dehydro-6-deoxy-D-glucose + H2O | cytosol | 4.2.1.45 | meg:DKB62_11225 | -
CDP-4-dehydro-3,6-dideoxy-D-glucose:NAD+ 3-oxydoreductase | CDP-4-dehydro-3,6-dideoxy-D-glucose + H2O + NAD <=> NADH + H+ + CDP-4-dehydro-6-deoxy-D-glucose | cytosol | 1.17.1.1 | pxv:FXF36_03205 | -
CDP-4-dehydro-3,6-dideoxy-D-glucose:NADP+ 3-oxydoreductase | H2O + NADP + CDP-4-dehydro-3,6-dideoxy-D-glucose <=> NADPH + H+ + CDP-4-dehydro-6-deoxy-D-glucose | cytosol | 1.17.1.1 | pxv:FXF36_03205 | -
chitobiose N-acetylglucosaminohydrolase | Chitobiose + H2O <=> 2 N-Acetyl-beta-D-glucosamine | cytosol | 3.2.1.52 | gdj:Gdia_1396 or abra:BN85314460 or mhw:ACT01_13160 | -
N-Acetylmuramate 6-Phosphate Hydro-Lyase (N-Acetyl-D-Glucosamine 6-Phosphate Forming) | 2-acetamido-3-O-[(1R)-1-carboxylatoethyl]-2-deoxy-6-O-phosphonato-beta-D-glucopyranose + H2O <=> D-Lactate + N-Acetyl-D-glucosamine 6-phosphate | cytosol | 4.2.1.126 | med:MELS_0703 or fro:AALO17_25360 | -
UDP-2,4-bis(acetamido)-2,4,6-trideoxy-beta-L-altropyranose hydrolase | UDP-2,4-bis(acetamido)-2,4,6-trideoxy-beta-L-altropyranose + H2O <=> 2,4-Bis(acetamido)-2,4,6-trideoxy-beta-L-altropyranose + UDP | cytosol | 3.6.1.57 | masy:DPH57_21460 | -
Udp-4-Deoxy-4-Formamido-L-Arabinose:Undecaprenyl-Phosphate 4-Deoxy-4-Formamido-L-Arabinosyltransferase | UDP-L-Ara4FN + H+ + Undecaprenylphosphate <=> Undecaprenyl phosphate alpha-L-Ara4FN + UDP | cytosol | 2.4.2.-, 2.7.8.30 | mhg:MHY_03960 | -

Subsystem: Amino sugar and nucleotide sugar metabolism